Organism: Candidatus Pseudothioglobus singularis PS1. Proteins placed by automatic annotation (unreviewed entries).

Sub-pathway: L-glutamate 5-semialdehyde from L-glutamate
Step 1 of 2: glutamate 5-kinase (EC 2.7.2.11). Genes: proB (W908_03050, A0A0M4LP67)
  L-glutamate + ATP = L-glutamyl 5-phosphate + ADP [RHEA:14877]
Step 2 of 2: glutamate-5-semialdehyde dehydrogenase (EC 1.2.1.41). Genes: proA (W908_01155, A0A0M4LEB6)
  L-glutamate 5-semialdehyde + phosphate + NADP(+) = L-glutamyl 5-phosphate + NADPH + H(+) [RHEA:19541]

Sub-pathway: L-proline from L-glutamate 5-semialdehyde
Step 1 of 1: pyrroline-5-carboxylate reductase (EC 1.5.1.2). Genes: proC (W908_00805, A0A0M4LFE8)
  L-proline + NADP(+) = (S)-1-pyrroline-5-carboxylate + NADPH + 2 H(+) [RHEA:14109]
  L-proline + NAD(+) = (S)-1-pyrroline-5-carboxylate + NADH + 2 H(+) [RHEA:14105]

Pathway: L-proline biosynthesis (amino-acid biosynthesis) in Candidatus Pseudothioglobus singularis PS1.
